# RNA processing > organelle machinery > RNA modification > C-to-U RNA editing > PPR-type RNA editing factor activities > RNA editing factor (DYW7)

Organism: Manihot esculenta
Source: MapMan bin assignment (MapMan store resource 540)

Genes assigned to this bin (1):
- LOC110606892 (pentatricopeptide repeat-containing protein At1g19720)

Identifier: 16.6.2.2.4.32
Parent bin: RNA processing > organelle machinery > RNA modification > C-to-U RNA editing > PPR-type RNA editing factor activities
